L-histidine degradation into L-glutamate in Aliidiomarina taiwanensis

Class: Amino-acid degradation. Proteins placed by automatic annotation (unreviewed entries).

Sub-pathway: N-formimidoyl-L-glutamate from L-histidine
Step 1 of 3: histidine ammonia-lyase (EC 4.3.1.3). Genes: hutH (CWE15_10710, A0A432WW35)
  L-histidine = trans-urocanate + NH4(+) [RHEA:21232]
Step 2 of 3: urocanate hydratase (EC 4.2.1.49). Genes: hutU (CWE15_10705, A0A432WW53)
  4-imidazolone-5-propanoate = trans-urocanate + H2O [RHEA:13101]
Step 3 of 3: imidazolonepropionase (EC 3.5.2.7). Genes: hutI (CWE15_10695, A0A432WW59)
  4-imidazolone-5-propanoate + H2O = N-formimidoyl-L-glutamate [RHEA:23660]
